One carbon pool by folate - Martelella lutilitoris
KEGG pathway mlut00670
Organism: Martelella lutilitoris (Prokaryotes > Bacteria > Alphaproteobacteria > Martelella)
The steps and any description are KEGG's general ones. This genome's genes are matched to them by orthology.
Class: Metabolism > Metabolism of cofactors and vitamins

C1-unit interconversion, prokaryotes (module M00140, partly present):
1. Tetrahydrofolate <=> 5,10-Methylenetetrahydrofolate. 5,10-Methylenetetrahydrofolate + Glycine + H2O <=> Tetrahydrofolate + L-Serine (R00945, EC 2.1.2.1). Catalysed by glycine hydroxymethyltransferase: JET14_05820.
2. 5,10-Methylenetetrahydrofolate <=> 5,10-Methenyltetrahydrofolate. 5,10-Methylenetetrahydrofolate + NADP+ <=> 5,10-Methenyltetrahydrofolate + NADPH (R01220, EC 1.5.1.5). Catalysed by methylenetetrahydrofolate dehydrogenase (NADP+) / methenyltetrahydrofolate cyclohydrolase: folD (JET14_00495), JET14_03345.
3. 5,10-Methenyltetrahydrofolate <=> 10-Formyltetrahydrofolate. 5,10-Methenyltetrahydrofolate + H2O <=> 10-Formyltetrahydrofolate + H+ (R01655, EC 3.5.4.9). Catalysed by methylenetetrahydrofolate dehydrogenase (NADP+) / methenyltetrahydrofolate cyclohydrolase: folD, JET14_03345.
4. 10-Formyltetrahydrofolate <=> Tetrahydrofolate. Reaction R00943. No gene is listed for this step.

Further reactions:
5-Methyltetrahydrofolate <=> Tetrahydrofolate. 5-Methyltetrahydrofolate + L-Homocysteine <=> Tetrahydrofolate + L-Methionine (R00946, EC 2.1.1.13). Catalysed by 5-methyltetrahydrofolate--homocysteine methyltransferase: metH (JET14_09190).
Tetrahydrofolate <=> 5,10-Methylenetetrahydrofolate. [Protein]-S8-aminomethyldihydrolipoyllysine + Tetrahydrofolate <=> Dihydrolipoylprotein + 5,10-Methylenetetrahydrofolate + Ammonia (R04125, EC 2.1.2.10). Catalysed by glycine cleavage system T protein (aminomethyltransferase): gcvT (JET14_10285).
5,10-Methylenetetrahydrofolate <=> Dihydrofolate. dUMP + 5,10-Methylenetetrahydrofolate <=> Dihydrofolate + dTMP (R02101, EC 2.1.1.45). Catalysed by thymidylate synthase: JET14_11210.
Dihydrofolate <=> Tetrahydrofolate. Tetrahydrofolate + NAD+ <=> Dihydrofolate + NADH + H+ (R00936, EC 1.5.1.3). Catalysed by dihydrofolate reductase: JET14_11205.
Dihydrofolate <=> Tetrahydrofolate. Tetrahydrofolate + NADP+ <=> Dihydrofolate + NADPH + H+ (R00939, EC 1.5.1.3). Catalysed by dihydrofolate reductase: JET14_11205.
5,10-Methylenetetrahydrofolate => 5-Methyltetrahydrofolate. 5-Methyltetrahydrofolate + NAD+ <=> 5,10-Methylenetetrahydrofolate + NADH + H+ (R07168, EC 1.5.1.54). Catalysed by methylenetetrahydrofolate reductase (NADH): JET14_00550, metF (JET14_09285).
5,10-Methenyltetrahydrofolate => Folinic acid. Folinic acid <=> 5,10-Methenyltetrahydrofolate + H2O (R02300, EC 2.1.2.10). Catalysed by glycine cleavage system T protein (aminomethyltransferase): gcvT.
Folinic acid => 5,10-Methenyltetrahydrofolate. ATP + Folinic acid + H+ <=> ADP + Orthophosphate + 5,10-Methenyltetrahydrofolate (R02301, EC 6.3.3.2). Catalysed by 5-formyltetrahydrofolate cyclo-ligase: JET14_16285.
5,10-Methenyltetrahydrofolate => Tetrahydrofolate. 5'-Phosphoribosylglycinamide + 5,10-Methenyltetrahydrofolate + H2O <=> 5'-Phosphoribosyl-N-formylglycinamide + Tetrahydrofolate (R04326, EC 2.1.2.2). Catalysed by phosphoribosylglycinamide formyltransferase 1: JET14_16435.
10-Formyltetrahydrofolate => Tetrahydrofolate. 10-Formyltetrahydrofolate + H2O <=> Formate + Tetrahydrofolate (R00944, EC 3.5.1.10). Catalysed by formyltetrahydrofolate deformylase: purU (JET14_00545), purU (JET14_03375).
10-Formyltetrahydrofolate => Tetrahydrofolate. L-Methionyl-tRNA + 10-Formyltetrahydrofolate <=> Tetrahydrofolate + N-Formylmethionyl-tRNA (R03940, EC 2.1.2.9). Catalysed by methionyl-tRNA formyltransferase: JET14_13720.
10-Formyltetrahydrofolate <=> Tetrahydrofolate. 10-Formyltetrahydrofolate + 5'-Phosphoribosylglycinamide <=> Tetrahydrofolate + 5'-Phosphoribosyl-N-formylglycinamide (R04325, EC 2.1.2.2). Catalysed by phosphoribosylglycinamide formyltransferase 1: JET14_16435.
10-Formyltetrahydrofolate <=> Tetrahydrofolate. 10-Formyltetrahydrofolate + 1-(5'-Phosphoribosyl)-5-amino-4-imidazolecarboxamide <=> Tetrahydrofolate + 1-(5'-Phosphoribosyl)-5-formamido-4-imidazolecarboxamide (R04560, EC 2.1.2.3). Catalysed by phosphoribosylaminoimidazolecarboxamide formyltransferase / IMP cyclohydrolase: purH (JET14_02050).
Folate => Tetrahydrofolate. Tetrahydrofolate + 2 NAD+ <=> Folate + 2 NADH + 2 H+ (R00937, EC 1.5.1.3). Catalysed by dihydrofolate reductase: JET14_11205.
Folate => Tetrahydrofolate. Tetrahydrofolate + 2 NADP+ <=> Folate + 2 NADPH + 2 H+ (R00940, EC 1.5.1.3). Catalysed by dihydrofolate reductase: JET14_11205.
Folate <=> Dihydrofolate. Dihydrofolate + NAD+ <=> Folate + NADH + H+ (R02235, EC 1.5.1.3). Catalysed by dihydrofolate reductase: JET14_11205.
Folate <=> Dihydrofolate. Dihydrofolate + NADP+ <=> Folate + NADPH + H+ (R02236, EC 1.5.1.3). Catalysed by dihydrofolate reductase: JET14_11205.

Modules complete in this genome:
Tetrahydrofolate biosynthesis, GTP => THF (M00126)
Betaine biosynthesis, choline => betaine (M00555)
Glycine cleavage system (M00621)
